Lysine biosynthesis - Borreliella garinii CIP 103362
KEGG pathway bgc00300
Organism: Borreliella garinii CIP 103362 (Prokaryotes > Bacteria > Spirochaetota > Borreliella)
Derived from the reference map by orthology, which does not show that the pathway is active here.
Class: Metabolism > Amino acid metabolism

Reactions:
- meso-2,6-Diaminoheptanedioate => UDP-N-acetylmuramoyl-L-alanyl-gamma-D-glutamyl-meso-2,6-diaminopimelate. ATP + UDP-N-acetylmuramoyl-L-alanyl-D-glutamate + meso-2,6-Diaminoheptanedioate <=> ADP + Orthophosphate + UDP-N-acetylmuramoyl-L-alanyl-gamma-D-glutamyl-meso-2,6-diaminopimelate (R02788, EC 6.3.2.13). Catalysed by UDP-N-acetylmuramoyl-L-alanyl-D-glutamate--2,6-diaminopimelate ligase: BLA33_03305.
- UDP-N-acetylmuramoyl-L-alanyl-gamma-D-glutamyl-meso-2,6-diaminopimelate => UDP-N-acetylmuramoyl-L-alanyl-D-glutamyl-6-carboxy-L-lysyl-D-alanyl-D-alanine. ATP + UDP-N-acetylmuramoyl-L-alanyl-gamma-D-glutamyl-meso-2,6-diaminopimelate + D-Alanyl-D-alanine <=> ADP + Orthophosphate + UDP-N-acetylmuramoyl-L-alanyl-D-glutamyl-6-carboxy-L-lysyl-D-alanyl-D-alanine (R04617, EC 6.3.2.10). Catalysed by UDP-N-acetylmuramoyl-tripeptide--D-alanyl-D-alanine ligase: BLA33_02775.
